A KEGG organism pathway
Organism: Kosakonia sp. MUSA4 (Prokaryotes > Bacteria > Enterobacteria > Kosakonia)
Projected from a reference pathway through KEGG orthologs, so not all of it need apply to this organism.

Reaction sequence 1 (genes listed for only part of it)
Step 1: L-Methionine => S-Adenosyl-L-methionine. Orthophosphate + Diphosphate + S-Adenosyl-L-methionine <=> ATP + L-Methionine + H2O (R00177, EC 2.5.1.6). Catalysed by S-adenosylmethionine synthetase: metK (C0557_21665).
Step 2: S-Adenosyl-L-methionine => S-Adenosylmethioninamine. S-Adenosyl-L-methionine + H+ <=> S-Adenosylmethioninamine + CO2 (R00178, EC 4.1.1.50). Catalysed by S-adenosylmethionine decarboxylase: C0557_03265.
Step 3: S-Adenosylmethioninamine => 5'-Methylthioadenosine. S-Adenosylmethioninamine + Putrescine <=> 5'-Methylthioadenosine + Spermidine (R01920, EC 2.5.1.16). Catalysed by spermidine synthase: C0557_03270.
Step 4: 5'-Methylthioadenosine => 5-Methylthio-D-ribose. 5'-Methylthioadenosine + H2O <=> Adenine + 5-Methylthio-D-ribose (R01401, EC 3.2.2.9). Catalysed by adenosylhomocysteine nucleosidase: C0557_03420.
Step 5: 5-Methylthio-D-ribose => S-Methyl-5-thio-D-ribose 1-phosphate. ATP + 5-Methylthio-D-ribose <=> ADP + S-Methyl-5-thio-D-ribose 1-phosphate (R04143, EC 2.7.1.100). Catalysed by 5-methylthioribose kinase: C0557_06485.
Alternative to steps 4-5: 5'-Methylthioadenosine => S-Methyl-5-thio-D-ribose 1-phosphate. 5'-Methylthioadenosine + Orthophosphate <=> Adenine + S-Methyl-5-thio-D-ribose 1-phosphate (R01402, EC 2.4.2.28). Catalysed by purine-nucleoside/S-methyl-5'-thioadenosine phosphorylase / adenosine deaminase: C0557_19015.
Step 6: S-Methyl-5-thio-D-ribose 1-phosphate <=> S-Methyl-5-thio-D-ribulose 1-phosphate (R04420, EC 5.3.1.23). Catalysed by methylthioribose-1-phosphate isomerase: mtnA (C0557_06490).
Step 7: S-Methyl-5-thio-D-ribulose 1-phosphate => 2,3-Diketo-5-methylthiopentyl-1-phosphate. S-Methyl-5-thio-D-ribulose 1-phosphate <=> 2,3-Diketo-5-methylthiopentyl-1-phosphate + H2O (R07392, EC 4.2.1.109). Catalysed by methylthioribulose-1-phosphate dehydratase: C0557_06660.
Step 8: 2,3-Diketo-5-methylthiopentyl-1-phosphate => 2-Hydroxy-3-keto-5-methylthiopentenyl-1-phosphate. Reaction R07393. No gene is listed for this step.
Step 9: 2-Hydroxy-3-keto-5-methylthiopentenyl-1-phosphate => 1,2-Dihydroxy-5-(methylthio)pent-1-en-3-one. Reaction R07394. No gene is listed for this step.
Alternative to steps 8-9: 2,3-Diketo-5-methylthiopentyl-1-phosphate => 1,2-Dihydroxy-5-(methylthio)pent-1-en-3-one. 2,3-Diketo-5-methylthiopentyl-1-phosphate + H2O <=> 1,2-Dihydroxy-5-(methylthio)pent-1-en-3-one + Orthophosphate (R07395, EC 3.1.3.77). Catalysed by enolase-phosphatase E1: mtnC (C0557_06655).
Step 10: 1,2-Dihydroxy-5-(methylthio)pent-1-en-3-one => 4-Methylthio-2-oxobutanoic acid. 1,2-Dihydroxy-5-(methylthio)pent-1-en-3-one + Oxygen <=> 4-Methylthio-2-oxobutanoic acid + Formate (R07364, EC 1.13.11.54). Catalysed by 1,2-dihydroxy-3-keto-5-methylthiopentene dioxygenase: C0557_06650.
Step 11: 4-Methylthio-2-oxobutanoic acid => L-Methionine. 4-Methylthio-2-oxobutanoic acid + L-Glutamate <=> L-Methionine + 2-Oxoglutarate (R07396, EC 2.6.1.57). Catalysed by aromatic-amino-acid transaminase: C0557_00240, C0557_23080. Alternatively: L-Glutamine + 4-Methylthio-2-oxobutanoic acid <=> 2-Oxoglutaramate + L-Methionine (R12507, EC 2.6.1.117). Catalysed by L-glutamine---4-(methylsulfanyl)-2-oxobutanoate aminotransferase: C0557_23110.

Reaction sequence 2 (genes listed for only part of it)
Step 1: L-Aspartate => 4-Phospho-L-aspartate. ATP + L-Aspartate <=> ADP + 4-Phospho-L-aspartate (R00480, EC 2.7.2.4). Catalysed by aspartate kinase: C0557_00090, C0557_11765; bifunctional aspartokinase / homoserine dehydrogenase 1: C0557_02720; bifunctional aspartokinase / homoserine dehydrogenase 2: metL (C0557_27000).
Step 2: 4-Phospho-L-aspartate => L-Aspartate 4-semialdehyde. L-Aspartate 4-semialdehyde + Orthophosphate + NADP+ <=> 4-Phospho-L-aspartate + NADPH + H+ (R02291, EC 1.2.1.11). Catalysed by aspartate-semialdehyde dehydrogenase: asd (C0557_24540).
Step 3: L-Aspartate 4-semialdehyde <=> L-Homoserine. L-Homoserine + NAD+ <=> L-Aspartate 4-semialdehyde + NADH + H+ (R01773, EC 1.1.1.3). Catalysed by bifunctional aspartokinase / homoserine dehydrogenase 1: C0557_02720; bifunctional aspartokinase / homoserine dehydrogenase 2: metL. Alternatively: L-Homoserine + NADP+ <=> L-Aspartate 4-semialdehyde + NADPH + H+ (R01775, EC 1.1.1.3). Catalysed by bifunctional aspartokinase / homoserine dehydrogenase 1: C0557_02720; bifunctional aspartokinase / homoserine dehydrogenase 2: metL.
Step 4: L-Homoserine <=> O-Succinyl-L-homoserine. Succinyl-CoA + L-Homoserine <=> CoA + O-Succinyl-L-homoserine (R01777, EC 2.3.1.46). Catalysed by homoserine O-acetyltransferase/O-succinyltransferase: C0557_13950; homoserine O-succinyltransferase/O-acetyltransferase: C0557_00015.
Step 5: O-Succinyl-L-homoserine => L-Cystathionine. O-Succinyl-L-homoserine + L-Cysteine <=> L-Cystathionine + Succinate (R03260, EC 2.5.1.48). Catalysed by cystathionine gamma-synthase: C0557_26995.
Step 6: From the product of step 3: L-Homoserine => O-Phospho-L-homoserine. ATP + L-Homoserine <=> ADP + O-Phospho-L-homoserine (R01771, EC 2.7.1.39). Catalysed by homoserine kinase: C0557_02725.
Step 7: O-Phospho-L-homoserine => L-Cystathionine. Reaction R13363. No gene is listed for this step.
Step 8: L-Cystathionine => L-Homocysteine. L-Cystathionine + H2O <=> L-Homocysteine + Ammonia + Pyruvate (R01286, EC 4.4.1.13). Catalysed by cysteine-S-conjugate beta-lyase: C0557_22675; cysteine-S-conjugate beta-lyase: C0557_10715.
Step 9: L-Homocysteine => L-Methionine. 5-Methyltetrahydrofolate + L-Homocysteine <=> Tetrahydrofolate + L-Methionine (R00946, EC 2.1.1.13). Catalysed by 5-methyltetrahydrofolate--homocysteine methyltransferase: C0557_00045. Alternatively: 5-Methyltetrahydropteroyltri-L-glutamate + L-Homocysteine <=> Tetrahydropteroyltri-L-glutamate + L-Methionine (R04405, EC 2.1.1.14). Catalysed by 5-methyltetrahydropteroyltriglutamate--homocysteine methyltransferase: C0557_27395.

Reaction sequence 3
Step 1: L-Serine <=> O-Acetyl-L-serine. L-Serine + Acetyl-CoA <=> O-Acetyl-L-serine + CoA (R00586, EC 2.3.1.30). Catalysed by serine O-acetyltransferase: C0557_25530.
Step 2: O-Acetyl-L-serine + Hydrogen sulfide => L-Cysteine. O-Acetyl-L-serine + Hydrogen sulfide <=> L-Cysteine + Acetate (R00897, EC 2.5.1.47). Catalysed by cysteine synthase: C0557_05240, cysK (C0557_18280).

Reaction sequence 4
Step 1: L-Serine + L-Homocysteine => L-Cystathionine. L-Serine + L-Homocysteine <=> L-Cystathionine + H2O (R01290, EC 4.2.1.22). Catalysed by cystathionine beta-synthase: C0557_01415, C0557_21115.
Step 2: L-Cystathionine <=> L-Cysteine. L-Cystathionine + H2O <=> L-Cysteine + Ammonia + 2-Oxobutanoate (R01001, EC 4.4.1.1). Catalysed by cystathionine gamma-lyase: C0557_21120.

Reaction sequence 5 (genes listed for only part of it)
Step 1: L-Methionine => S-Adenosyl-L-methionine. Reaction R00177 (metK), as in step 1 of reaction sequence 1.
Step 2: S-Adenosyl-L-methionine => S-Adenosyl-L-homocysteine. Reaction R10404. No gene is listed for this step.
Step 3: S-Adenosyl-L-homocysteine => S-Ribosyl-L-homocysteine. S-Adenosyl-L-homocysteine + H2O <=> S-Ribosyl-L-homocysteine + Adenine (R00194, EC 3.2.2.9). Catalysed by adenosylhomocysteine nucleosidase: C0557_03420.
Step 4: S-Ribosyl-L-homocysteine => L-Homocysteine. S-Ribosyl-L-homocysteine <=> (S)-4,5-Dihydroxypentane-2,3-dione + L-Homocysteine (R01291, EC 4.4.1.21). Catalysed by S-ribosylhomocysteine lyase: C0557_19875, C0557_23090.
Step 5: L-Homocysteine => L-Cystathionine. Reaction R10305. No gene is listed for this step.
Step 6: L-Cystathionine <=> L-Cysteine. Reaction R01001 (C0557_21120), as in step 2 of reaction sequence 4.

Further reactions
S-Adenosyl-L-methionine => S-Adenosyl-L-homocysteine. S-Adenosyl-L-methionine + DNA cytosine <=> S-Adenosyl-L-homocysteine + 5-Methylcytosine in DNA (R04858, EC 2.1.1.37). Catalysed by DNA (cytosine-5)-methyltransferase 1: C0557_19765, C0557_21880.
1,2-Dihydroxy-5-(methylthio)pent-1-en-3-one => 3-(Methylthio)propanoate. 1,2-Dihydroxy-5-(methylthio)pent-1-en-3-one + Oxygen <=> 3-(Methylthio)propanoate + Formate + CO (R07363, EC 1.13.11.53). Catalysed by 1,2-dihydroxy-3-keto-5-methylthiopentene dioxygenase: C0557_06650.
L-Homocysteine => L-Methionine. S-Methyl-L-methionine + L-Homocysteine <=> 2 L-Methionine (R11063, EC 2.1.1.10). Catalysed by homocysteine S-methyltransferase: C0557_01930.
L-Homoserine => O-Acetyl-L-homoserine. Acetyl-CoA + L-Homoserine <=> CoA + O-Acetyl-L-homoserine (R01776, EC 2.3.1.31). Catalysed by homoserine O-acetyltransferase/O-succinyltransferase: C0557_13950; homoserine O-succinyltransferase/O-acetyltransferase: C0557_00015.
O-Acetyl-L-homoserine => L-Homocysteine. O-Acetyl-L-homoserine + Thiosulfate + Thioredoxin + H+ <=> L-Homocysteine + Sulfite + Thioredoxin disulfide + Acetate (R02026). Catalysed by cystathionine gamma-synthase: C0557_26995.
O-Acetyl-L-homoserine => L-Cystathionine. O-Acetyl-L-homoserine + L-Cysteine <=> L-Cystathionine + Acetate (R03217, EC 2.5.1.48). Catalysed by cystathionine gamma-synthase: C0557_26995.
O-Succinyl-L-homoserine => 2-Oxobutanoate. O-Succinyl-L-homoserine + H2O <=> 2-Oxobutanoate + Succinate + Ammonia (R00999, EC 2.5.1.48). Catalysed by cystathionine gamma-synthase: C0557_26995.
2-Oxobutanoate <=> (S)-2-Aminobutanoate. (S)-2-Aminobutanoate + 2-Oxoglutarate <=> 2-Oxobutanoate + L-Glutamate (R10991, EC 2.6.1.42). Catalysed by branched-chain amino acid aminotransferase: C0557_27135.
(S)-2-Aminobutanoate => gamma-L-Glutamyl-L-2-aminobutyrate. ATP + L-Glutamate + (S)-2-Aminobutanoate <=> ADP + Orthophosphate + gamma-L-Glutamyl-L-2-aminobutyrate (R10993, EC 6.3.2.2). Catalysed by glutamate---cysteine ligase: gshA (C0557_19880).
gamma-L-Glutamyl-L-2-aminobutyrate => Ophthalmate. ATP + gamma-L-Glutamyl-L-2-aminobutyrate + Glycine <=> ADP + Orthophosphate + Ophthalmate (R10994, EC 6.3.2.3). Catalysed by glutathione synthase: C0557_21690.
O-Succinyl-L-homoserine => L-Homocysteine. O-Succinyl-L-homoserine + Hydrogen sulfide <=> L-Homocysteine + Succinate (R01288, EC 2.5.1.48). Catalysed by cystathionine gamma-synthase: C0557_26995.
L-Cysteine <=> Pyruvate. L-Cysteine + H2O <=> Hydrogen sulfide + Pyruvate + Ammonia (R00782, EC 4.4.1.1, 4.4.1.13). Catalysed by cystathionine gamma-lyase: C0557_21120; cysteine-S-conjugate beta-lyase: C0557_22675; cysteine-S-conjugate beta-lyase: C0557_10715.
3-Sulfino-L-alanine => 3-Sulfinylpyruvate. 3-Sulfino-L-alanine + 2-Oxoglutarate <=> 3-Sulfinylpyruvate + L-Glutamate (R02619, EC 2.6.1.1). Catalysed by aspartate aminotransferase: C0557_08320.
Mercaptopyruvate => 3-Mercaptolactate. 3-Mercaptolactate + NAD+ <=> Mercaptopyruvate + NADH + H+ (R03104, EC 1.1.1.27). Catalysed by L-lactate dehydrogenase: C0557_11305.
Mercaptopyruvate => Pyruvate. Mercaptopyruvate + Thioredoxin <=> Hydrogen sulfide + Pyruvate + Thioredoxin disulfide (R03105, EC 2.8.1.2). Catalysed by thiosulfate/3-mercaptopyruvate sulfurtransferase: C0557_18720.
L-Cysteine <=> Mercaptopyruvate. L-Cysteine + 2-Oxoglutarate <=> Mercaptopyruvate + Glutamate (R00896, EC 2.6.1.1). Catalysed by aspartate aminotransferase: C0557_08320.
L-Cysteate <=> 3-Sulfopyruvate. L-Cysteate + 2-Oxoglutarate <=> 3-Sulfopyruvate + L-Glutamate (R02433, EC 2.6.1.1). Catalysed by aspartate aminotransferase: C0557_08320.
L-Cysteate => HSO3- + Pyruvate. L-Cysteate + H2O <=> Pyruvate + HSO3- + Ammonia (R07634, EC 4.4.1.25). Catalysed by L-cysteate sulfo-lyase: C0557_01155.
L-Cysteine <=> D-Cysteine (R00903, EC 5.1.1.10). Catalysed by amino-acid racemase: C0557_21030.
D-Cysteine => Pyruvate. D-Cysteine + H2O <=> Hydrogen sulfide + Ammonia + Pyruvate (R01874, EC 4.4.1.15). Catalysed by D-cysteine desulfhydrase: C0557_15210.
L-Cystine => Thiocysteine. L-Cystine + H2O <=> Pyruvate + Ammonia + Thiocysteine (R02408, EC 4.4.1.1, 4.4.1.13). Catalysed by cystathionine gamma-lyase: C0557_21120; cysteine-S-conjugate beta-lyase: C0557_22675; cysteine-S-conjugate beta-lyase: C0557_10715.
L-Serine => Dehydroalanine. L-Serine <=> Dehydroalanine + H2O (R00590, EC 4.3.1.17). Catalysed by L-serine dehydratase: C0557_03730, C0557_14585.
O-Phospho-L-serine <=> 3-Phosphonooxypyruvate. O-Phospho-L-serine + 2-Oxoglutarate <=> 3-Phosphonooxypyruvate + L-Glutamate (R04173, EC 2.6.1.52). Catalysed by phosphoserine aminotransferase: C0557_08210, C0557_25000.
3-Phosphonooxypyruvate <=> 3-Phospho-D-glycerate. 3-Phospho-D-glycerate + NAD+ <=> 3-Phosphonooxypyruvate + NADH + H+ (R01513, EC 1.1.1.95). Catalysed by D-3-phosphoglycerate dehydrogenase / 2-oxoglutarate reductase: C0557_11800, C0557_21585.
O-Phospho-L-serine => L-Cysteine. O-Phospho-L-serine + Hydrogen sulfide <=> L-Cysteine + Orthophosphate (R07274, EC 2.5.1.47). Catalysed by cysteine synthase: C0557_05240, cysK.
O-Acetyl-L-serine => S-Sulfo-L-cysteine. O-Acetyl-L-serine + Thiosulfate <=> S-Sulfo-L-cysteine + Acetate (R03132, EC 2.5.1.144). Catalysed by S-sulfo-L-cysteine synthase (O-acetyl-L-serine-dependent): cysM (C0557_18305).
L-Methionine S-oxide => L-Methionine. L-Methionine + Thioredoxin disulfide + H2O <=> L-Methionine S-oxide + Thioredoxin (R02025, EC 1.8.4.14). Catalysed by L-methionine (R)-S-oxide reductase: C0557_14695.
(2R)-3-Sulfolactate <=> 3-Sulfopyruvate. (2R)-3-Sulfolactate + NAD+ <=> 3-Sulfopyruvate + NADH + H+ (R07136, EC 1.1.1.37). Catalysed by malate dehydrogenase: C0557_23670.
D-Cysteate + H2O <=> Pyruvate + HSO3- + Ammonia (R13759). Catalysed by L-cysteate sulfo-lyase: C0557_01155.

The pathway described above: Cysteine and methionine metabolism - Kosakonia sp. MUSA4
KEGG pathway kou00270
Class: Metabolism > Amino acid metabolism

Modules complete in this genome
Cysteine biosynthesis, serine => cysteine (M00021)
Methionine salvage pathway (M00034)
Cysteine biosynthesis, homocysteine + serine => cysteine (M00338)
Methionine biosynthesis, aspartate => homoserine => methionine (M00017)
